Organism: Schrenkiella parvula
Source: MapMan bin assignment (PLAZA 5.0)

N-acetylglucosamine transferase complex (7):
Sp4g21750, Sp6g31180, Sp4g08170, Sp7g33310, Sp5g05400, Sp2g07050, Sp6g40060

N-acetylglucosaminyl-phosphatidylinositol de-N-acetylase (1):
Sp5g04590

Mannosyltransferase-I complex (2):
Sp2g11650, Sp6g23050

Mannosyltransferase-II (1):
Sp1g10500

Mannosyltransferase-III (1):
Sp6g29230

Phosphoethanolamine transferase-I (1):
Sp3g00690

Phosphoethanolamine transferase-II (1):
Sp1g14360

Phosphodiesterase (1):
Sp6g26980

MapMan bin: Protein modification > lipidation > glycophosphatidylinositol (GPI) anchor addition > GPI pre-assembly
Identifier: 18.3.4.1
Parent bin: Protein modification > lipidation > glycophosphatidylinositol (GPI) anchor addition
Child terms with annotated genes: Protein modification > lipidation > glycophosphatidylinositol (GPI) anchor addition > GPI pre-assembly > GPI N-acetylglucosamine transferase complex (7); Protein modification > lipidation > glycophosphatidylinositol (GPI) anchor addition > GPI pre-assembly > N-acetylglucosaminyl-phosphatidylinositol de-N-acetylase (PIG-L) (1); Protein modification > lipidation > glycophosphatidylinositol (GPI) anchor addition > GPI pre-assembly > mannosyltransferase-I complex (2); Protein modification > lipidation > glycophosphatidylinositol (GPI) anchor addition > GPI pre-assembly > mannosyltransferase-II (PIG-V) (1); Protein modification > lipidation > glycophosphatidylinositol (GPI) anchor addition > GPI pre-assembly > mannosyltransferase-III (PIG-B) (1); Protein modification > lipidation > glycophosphatidylinositol (GPI) anchor addition > GPI pre-assembly > phosphoethanolamine transferase-I (PIG-N) (1); Protein modification > lipidation > glycophosphatidylinositol (GPI) anchor addition > GPI pre-assembly > phosphoethanolamine transferase-II (PIG-F) (1); Protein modification > lipidation > glycophosphatidylinositol (GPI) anchor addition > GPI pre-assembly > phosphodiesterase (PIG-O) (1)
